Pathway: Terpenoid backbone biosynthesis - Chlamydia caviae
KEGG pathway cca00900
Organism: Chlamydia caviae (Prokaryotes > Bacteria > Chlamydiota > Chlamydia)
Derived from the reference map by orthology, which does not show that the pathway is active here.
Class: Metabolism > Metabolism of terpenoids and polyketides

C5 isoprenoid biosynthesis, non-mevalonate pathway (module M00096, partly present):
1) D-Glyceraldehyde 3-phosphate + Pyruvate <=> 1-Deoxy-D-xylulose 5-phosphate. Pyruvate + D-Glyceraldehyde 3-phosphate <=> 1-Deoxy-D-xylulose 5-phosphate + CO2 (R05636, EC 2.2.1.7). Catalysed by 1-deoxy-D-xylulose-5-phosphate synthase: dxs (CCA_00304).
2) 1-Deoxy-D-xylulose 5-phosphate => 2-C-Methyl-D-erythritol 4-phosphate. 2-C-Methyl-D-erythritol 4-phosphate + NADP+ <=> 1-Deoxy-D-xylulose 5-phosphate + NADPH + H+ (R05688, EC 1.1.1.267). Catalysed by 1-deoxy-D-xylulose-5-phosphate reductoisomerase: dxr (CCA_00441).
3) 2-C-Methyl-D-erythritol 4-phosphate => 4-(Cytidine 5'-diphospho)-2-C-methyl-D-erythritol. 2-C-Methyl-D-erythritol 4-phosphate + CTP <=> 4-(Cytidine 5'-diphospho)-2-C-methyl-D-erythritol + Diphosphate (R05633, EC 2.7.7.60). Catalysed by 2-C-methyl-D-erythritol 4-phosphate cytidylyltransferase: ispD (CCA_00162).
4) 4-(Cytidine 5'-diphospho)-2-C-methyl-D-erythritol => 2-Phospho-4-(cytidine 5'-diphospho)-2-C-methyl-D-erythritol. 4-(Cytidine 5'-diphospho)-2-C-methyl-D-erythritol + ATP <=> 2-Phospho-4-(cytidine 5'-diphospho)-2-C-methyl-D-erythritol + ADP (R05634, EC 2.7.1.148). Catalysed by 4-diphosphocytidyl-2-C-methyl-D-erythritol kinase: ispE (CCA_00815).
5) 2-Phospho-4-(cytidine 5'-diphospho)-2-C-methyl-D-erythritol => 2-C-Methyl-D-erythritol 2,4-cyclodiphosphate. 2-Phospho-4-(cytidine 5'-diphospho)-2-C-methyl-D-erythritol <=> 2-C-Methyl-D-erythritol 2,4-cyclodiphosphate + CMP (R05637, EC 4.6.1.12). Catalysed by 2-C-methyl-D-erythritol 2,4-cyclodiphosphate synthase: CCA_00195.
6) 2-C-Methyl-D-erythritol 2,4-cyclodiphosphate => 1-Hydroxy-2-methyl-2-butenyl 4-diphosphate. 2-C-Methyl-D-erythritol 2,4-cyclodiphosphate + 2 Reduced ferredoxin <=> 1-Hydroxy-2-methyl-2-butenyl 4-diphosphate + H2O + 2 Oxidized ferredoxin (R08689, EC 1.17.7.1). Catalysed by (E)-4-hydroxy-3-methylbut-2-enyl-diphosphate synthase: gcpE (CCA_00423). Alternatively: 1-Hydroxy-2-methyl-2-butenyl 4-diphosphate + H2O + Oxidized flavodoxin <=> 2-C-Methyl-D-erythritol 2,4-cyclodiphosphate + Reduced flavodoxin (R10859, EC 1.17.7.3). Catalysed by (E)-4-hydroxy-3-methylbut-2-enyl-diphosphate synthase: gcpE.
7) 1-Hydroxy-2-methyl-2-butenyl 4-diphosphate => Isopentenyl diphosphate. 1-Hydroxy-2-methyl-2-butenyl 4-diphosphate + 2 Reduced ferredoxin + 2 H+ <=> Isopentenyl diphosphate + 2 Oxidized ferredoxin + H2O (R05884, EC 1.17.7.4). Catalysed by 4-hydroxy-3-methylbut-2-en-1-yl diphosphate reductase: ispH (CCA_00744).
8) Isopentenyl diphosphate <=> Dimethylallyl diphosphate. Reaction R01123. No gene is listed for this step.

C10-C20 isoprenoid biosynthesis, bacteria (module M00364, partly present):
1) Dimethylallyl diphosphate + Isopentenyl diphosphate => Geranyl diphosphate. Dimethylallyl diphosphate + Isopentenyl diphosphate <=> Diphosphate + Geranyl diphosphate (R01658, EC 2.5.1.1). Catalysed by geranylgeranyl diphosphate synthase, type II: ispA (CCA_01009).
2) Geranyl diphosphate + Isopentenyl diphosphate => trans,trans-Farnesyl diphosphate. Geranyl diphosphate + Isopentenyl diphosphate <=> Diphosphate + trans,trans-Farnesyl diphosphate (R02003, EC 2.5.1.10). Catalysed by geranylgeranyl diphosphate synthase, type II: ispA.
3) trans,trans-Farnesyl diphosphate + Isopentenyl diphosphate => Geranylgeranyl diphosphate. trans,trans-Farnesyl diphosphate + Isopentenyl diphosphate <=> Diphosphate + Geranylgeranyl diphosphate (R02061, EC 2.5.1.29). Catalysed by geranylgeranyl diphosphate synthase, type II: ispA.

Further reactions:
trans-Anhydromevalonate 5-phosphate => Isopentenyl phosphate. trans-Anhydromevalonate 5-phosphate <=> Isopentenyl phosphate + CO2 (R12895, EC 4.1.1.126). Catalysed by flavin prenyltransferase: CCA_00517.
1-Hydroxy-2-methyl-2-butenyl 4-diphosphate => Dimethylallyl diphosphate. Dimethylallyl diphosphate + 2 Oxidized ferredoxin + H2O <=> 1-Hydroxy-2-methyl-2-butenyl 4-diphosphate + 2 Reduced ferredoxin + 2 H+ (R08210, EC 1.17.7.4). Catalysed by 4-hydroxy-3-methylbut-2-en-1-yl diphosphate reductase: ispH.
trans,trans-Farnesyl diphosphate => di-trans,poly-cis-Undecaprenyl diphosphate. trans,trans-Farnesyl diphosphate + 8 Isopentenyl diphosphate <=> di-trans,poly-cis-Undecaprenyl diphosphate + 8 Diphosphate (R06447, EC 2.5.1.31). Catalysed by undecaprenyl diphosphate synthase: uppS (CCA_00176).
